L-methionine biosynthesis via de novo pathway in Tenebrionibacter intestinalis

Class: Amino-acid biosynthesis. Proteins placed by automatic annotation (unreviewed entries).

Sub-pathway: L-homoserine from L-aspartate
Step 1 of 3: aspartate kinase (EC 2.7.2.4). Genes: lysC (JJB97_05890, A0A8K0XW26)
  L-aspartate + ATP = 4-phospho-L-aspartate + ADP [RHEA:23776]
Step 1 of 3: aspartate kinase (EC 2.7.2.4); homoserine dehydrogenase (EC 1.1.1.3). Genes: thrA (JJB97_10165, A0A8K0V1E9), JJB97_13940 (A0A8K0V3H0)
  L-aspartate + ATP = 4-phospho-L-aspartate + ADP [RHEA:23776]
  L-homoserine + NAD(+) = L-aspartate 4-semialdehyde + NADH + H(+) [RHEA:15757]
  L-homoserine + NADP(+) = L-aspartate 4-semialdehyde + NADPH + H(+) [RHEA:15761]
Step 2 of 3: aspartate-semialdehyde dehydrogenase (EC 1.2.1.11). Genes: asd (JJB97_15075, A0A8K0XYF9)
  L-aspartate 4-semialdehyde + phosphate + NADP(+) = 4-phospho-L-aspartate + NADPH + H(+) [RHEA:24284]

Sub-pathway: L-methionine from L-homocysteine (MetE route)
Step 1 of 1: 5-methyltetrahydropteroyltriglutamate--homocysteine S-methyltransferase (EC 2.1.1.14). Genes: metE (JJB97_06445, A0A8K0XWC7)
  5-methyltetrahydropteroyltri-L-glutamate + L-homocysteine = tetrahydropteroyltri-L-glutamate + L-methionine [RHEA:21196]

Sub-pathway: L-methionine from L-homocysteine (MetH route)
Step 1 of 1: methionine synthase (EC 2.1.1.13). Genes: metH (JJB97_05915, A0A8K0XYT0)
  (6S)-5-methyl-5,6,7,8-tetrahydrofolate + L-homocysteine = (6S)-5,6,7,8-tetrahydrofolate + L-methionine [RHEA:11172]

Sub-pathway: O-succinyl-L-homoserine from L-homoserine
Step 1 of 1: homoserine O-succinyltransferase (EC 2.3.1.46). Genes: metA (JJB97_05950, A0A8K0V672)
  L-homoserine + succinyl-CoA = O-succinyl-L-homoserine + CoA [RHEA:22008]
